# Histidine metabolism - Mycobacterium shinjukuense
KEGG pathway mshj00340
Organism: Mycobacterium shinjukuense (Prokaryotes > Bacteria > Actinomycetota > Mycobacterium)
Genes are placed on KEGG's reference pathway by orthology. The organism may not use every step.
Class: Metabolism > Amino acid metabolism

## Histidine biosynthesis, PRPP => histidine (module M00026, complete in this genome)
1) 5-Phospho-alpha-D-ribose 1-diphosphate <=> 1-(5-Phospho-D-ribosyl)-ATP. 1-(5-Phospho-D-ribosyl)-ATP + Diphosphate <=> ATP + 5-Phospho-alpha-D-ribose 1-diphosphate (R01071, EC 2.4.2.17). Catalysed by ATP phosphoribosyltransferase: hisG (MSHI_11460).
2) 1-(5-Phospho-D-ribosyl)-ATP => Phosphoribosyl-AMP. 1-(5-Phospho-D-ribosyl)-ATP + H2O <=> Phosphoribosyl-AMP + Diphosphate (R04035, EC 3.6.1.31). Catalysed by phosphoribosyl-ATP pyrophosphohydrolase: hisE (MSHI_11450).
3) Phosphoribosyl-AMP => 5-(5-Phospho-D-ribosylaminoformimino)-1-(5-phosphoribosyl)-imidazole-4-carboxamide. Phosphoribosyl-AMP + H2O <=> 5-(5-Phospho-D-ribosylaminoformimino)-1-(5-phosphoribosyl)-imidazole-4-carboxamide (R04037, EC 3.5.4.19). Catalysed by phosphoribosyl-AMP cyclohydrolase: hisI (MSHI_16020).
4) 5-(5-Phospho-D-ribosylaminoformimino)-1-(5-phosphoribosyl)-imidazole-4-carboxamide <=> N-(5'-Phospho-D-1'-ribulosylformimino)-5-amino-1-(5''-phospho-D-ribosyl)-4-imidazolecarboxamide (R04640, EC 5.3.1.16). Catalysed by phosphoribosyl isomerase A: priA_1 (MSHI_16050).
5) N-(5'-Phospho-D-1'-ribulosylformimino)-5-amino-1-(5''-phospho-D-ribosyl)-4-imidazolecarboxamide => D-erythro-1-(Imidazol-4-yl)glycerol 3-phosphate. N-(5'-Phospho-D-1'-ribulosylformimino)-5-amino-1-(5''-phospho-D-ribosyl)-4-imidazolecarboxamide + L-Glutamine <=> D-erythro-1-(Imidazol-4-yl)glycerol 3-phosphate + 1-(5'-Phosphoribosyl)-5-amino-4-imidazolecarboxamide + L-Glutamate (R04558, EC 4.3.2.10). Catalysed by imidazole glycerol-phosphate synthase subunit HisF: hisF (MSHI_16030); imidazole glycerol-phosphate synthase subunit HisH: hisH (MSHI_16060).
6) D-erythro-1-(Imidazol-4-yl)glycerol 3-phosphate => 3-(Imidazol-4-yl)-2-oxopropyl phosphate. D-erythro-1-(Imidazol-4-yl)glycerol 3-phosphate <=> 3-(Imidazol-4-yl)-2-oxopropyl phosphate + H2O (R03457, EC 4.2.1.19). Catalysed by imidazoleglycerol-phosphate dehydratase: hisB (MSHI_16070).
7) 3-(Imidazol-4-yl)-2-oxopropyl phosphate <=> L-Histidinol phosphate. L-Histidinol phosphate + 2-Oxoglutarate <=> 3-(Imidazol-4-yl)-2-oxopropyl phosphate + L-Glutamate (R03243, EC 2.6.1.9). Catalysed by histidinol-phosphate aminotransferase: hisC (MSHI_16080), pat (MSHI_33850).
8) L-Histidinol phosphate => L-Histidinol. L-Histidinol phosphate + H2O <=> L-Histidinol + Orthophosphate (R03013, EC 3.1.3.15). Catalysed by histidinol-phosphatase: MSHI_23490.
9) L-Histidinol => L-Histidinal. L-Histidinol + NAD+ <=> L-Histidinal + NADH + H+ (R03012, EC 1.1.1.23). Catalysed by histidinol dehydrogenase: hisD (MSHI_16090).
10) L-Histidinal => L-Histidine. L-Histidinal + H2O + NAD+ <=> L-Histidine + NADH + H+ (R01163, EC 1.1.1.23). Catalysed by histidinol dehydrogenase: hisD.

## Ergothioneine biosynthesis, bacteria, histidine => ergothioneine (module M01062, complete in this genome)
1) L-Glutamate + L-Cysteine => gamma-L-Glutamyl-L-cysteine. ATP + L-Glutamate + L-Cysteine <=> ADP + Orthophosphate + gamma-L-Glutamyl-L-cysteine (R00894, EC 6.3.2.2). Catalysed by glutamate---cysteine ligase: gshA (MSHI_37060).
2) New starting compound: L-Histidine => Hercynine. L-Histidine + 3 S-Adenosyl-L-methionine + H+ <=> Hercynine + 3 S-Adenosyl-L-homocysteine (R01169, EC 2.1.1.44). Catalysed by L-histidine Nalpha-methyltransferase: egtD (MSHI_37090).
3) gamma-L-Glutamyl-L-cysteine + Hercynine => gamma-L-Glutamyl-S-(hercyn-2-yl)-L-cysteine S-oxide. Hercynine + gamma-L-Glutamyl-L-cysteine + Oxygen <=> gamma-L-Glutamyl-S-(hercyn-2-yl)-L-cysteine S-oxide + H2O (R11013, EC 1.14.99.50). Catalysed by gamma-glutamyl hercynylcysteine S-oxide synthase: egtB (MSHI_37070).
4) gamma-L-Glutamyl-S-(hercyn-2-yl)-L-cysteine S-oxide => S-(Hercyn-2-yl)-L-cysteine S-oxide. gamma-L-Glutamyl-S-(hercyn-2-yl)-L-cysteine S-oxide + H2O <=> S-(Hercyn-2-yl)-L-cysteine S-oxide + L-Glutamate (R11021, EC 3.5.1.118). Catalysed by gamma-glutamyl hercynylcysteine S-oxide hydrolase: egtC (MSHI_37080).
5) S-(Hercyn-2-yl)-L-cysteine S-oxide => Ergothioneine. S-(Hercyn-2-yl)-L-cysteine S-oxide + Reduced acceptor <=> Ergothioneine + Pyruvate + Ammonia + Acceptor (R11023, EC 4.4.1.36). Catalysed by hercynylcysteine S-oxide lyase: egtE (MSHI_37100).

## Further reactions
  Imidazole-4-acetaldehyde => Imidazole-4-acetate. Imidazole-4-acetaldehyde + NAD+ + H2O <=> Imidazole-4-acetate + NADH + H+ (R04065, EC 1.2.1.3). Catalysed by aldehyde dehydrogenase (NAD+): MSHI_32550, MSHI_33300, aldA (MSHI_39970).
  N-Methylhistamine => Methylimidazole acetaldehyde. N-Methylhistamine + H2O + Oxygen <=> Methylimidazole acetaldehyde + Ammonia + Hydrogen peroxide (R04674, EC 1.4.3.4). Catalysed by monoamine oxidase: aofH (MSHI_24050).

## Modules complete in this genome
  Histidine biosynthesis, PRPP => histidine (M00026)
  Ergothioneine biosynthesis, bacteria, histidine => ergothioneine (M01062)
